Cell wall organisation > cellulose > cellulose synthase complex (CSC) > microtubule-dependent CSC insertion > regulatory protein (CSI)
Triticum aestivum, MapMan bin assignment (PLAZA 5.0)

Identifier: 21.1.1.4.2
Parent bin: Cell wall organisation > cellulose > cellulose synthase complex (CSC) > microtubule-dependent CSC insertion

Genes assigned to this bin (6):
LOC123086681 LOC123091303 LOC123096281 LOC123147778 LOC123160404 LOC123166848
